Organism: Chara braunii
Source: MapMan bin assignment (PLAZA 5.0)

Genes assigned to this bin (1):
- CBR_g21822

MapMan bin: Amino acid metabolism > biosynthesis > glutamate family > histidine > phosphoribosyl-formimino-AICAR-phosphate isomerase
Identifier: 4.1.1.2.4
Parent bin: Amino acid metabolism > biosynthesis > glutamate family > histidine
